Chlamydia buteonis SWA

Carbohydrate-active enzymes of this genome, by CAZy family (locus or protein name [GenBank protein]).
Taxonomy ID: 2494525
Lineage: cellular organisms; Bacteria; Pseudomonadati; PVC group; Chlamydiota; Chlamydiia; Chlamydiales; Chlamydiaceae; Chlamydia/Chlamydophila group; Chlamydia
Glycoside Hydrolases (GH) in 4 proteins; GlycosylTransferases (GT) in 6 proteins; Carbohydrate Esterases (CE) in 1 proteins; Carbohydrate-Binding Modules (CBM) in 5 proteins

GH77
  JJJ19_04975 [QXE27940.1]
GHnc
  JJJ19_00920 [QXE28090.1]
GT5
  JJJ19_01690 (GlgA) [QXE28222.1]
GT19
  JJJ19_01555 (LpxB) [QXE28199.1]
GT30
  JJJ19_00650 (WaaA) [QXE28049.1]
GT35
  JJJ19_00015 [QXE27957.1]
GT119
  JJJ19_01895 (FtsW) [QXE28257.1]
  JJJ19_02095 [QXE28287.1]
CE11
  JJJ19_03140 [QXE27637.1]
CBM48+GH13
  JJJ19_04730 [QXE27897.1]
  JJJ19_04070 (GlgB) [QXE27792.1]
CBM50
  JJJ19_02490 [QXE28369.1]
  JJJ19_03455 [QXE27691.1]
CBM50+CBM50
  JJJ19_01900 [QXE28258.1]